Target: A6JKW4
Organism: Rattus norvegicus (translated from human by orthology)
Evidence: text mining, prediction, high-throughput screens or automatic expansion of pathway diagrams; not curated as such by hand
Identifier: A6JKW4

Text-mined or predicted regulation:
1. Transcription factors without a cited paper, each regulates transcription of A6JKW4: A0A8I5ZMQ8, E2f4, Ets1, Hnf4a, Mitf, Spi1, Tfap2c [PAZAR, DoRothEA confidence D]; A6HJD2, Max [ENCODE-proximal]